Threonine biosynthesis from homoserine

Organism: Echinochloa crus-galli
Source: Plant Reactome R-ECG-1119262; GO: L-threonine biosynthetic process (GO:0009088)

Inferred computationally, by protein orthology, from the curated rice pathway; names of forms and residue numbers follow that pathway's proteins.

Parent pathway: Amino acid biosynthesis

Steps in order:

Step 1. homoserine kinase
Reaction: homoserine + ATP -> O-phospho-L-homoserine + ADP
Location: plastid stroma
Enzyme or catalyst: Homologues of GHMP kinases ATP-binding protein (LOC_OS02G58510.1) [cytosol], homoserine kinase activity (EC 2.7.1.39)
Where:
  homoserine = L-homoserine
  Homologues of GHMP kinases ATP-binding protein (LOC_OS02G58510.1) = any of scaffold262.157, scaffold20.17, scaffold272.7
Follows, from another pathway: homoserine dehydrogenase (in Homoserine biosynthesis)
Next: step 2

Step 2. threonine synthase
Reaction: O-phospho-L-homoserine + H2O -> Pi + L-Thr
Location: cytosol
Enzyme or catalyst: threonine synthase, threonine synthase activity (EC 4.2.3.1)
Where:
  L-Thr = L-threonine zwitterion
  threonine synthase = any of Homologues of threonine synthase (LOC_OS01G49890.1), Homologues of threonine synthase (LOC_OS05G47640.1)
  Homologues of threonine synthase (LOC_OS01G49890.1) = any of scaffold15.267, scaffold113.66, scaffold334.28
  Homologues of threonine synthase (LOC_OS05G47640.1) = any of scaffold80.188, scaffold1.415, scaffold13.1061

Participating genes (9): scaffold1.415, scaffold113.66, scaffold13.1061, scaffold15.267, scaffold20.17, scaffold262.157, scaffold272.7, scaffold334.28, scaffold80.188